Pathway: Fatty acid degradation - Caballeronia cordobensis
KEGG pathway bue00071
Organism: Caballeronia cordobensis (Prokaryotes > Bacteria > Betaproteobacteria > Caballeronia)
Projected from a reference pathway through KEGG orthologs, so not all of it need apply to this organism.
Class: Metabolism > Lipid metabolism

## beta-Oxidation (module M00087, complete in this genome)
1) Palmitoyl-CoA => trans-Hexadec-2-enoyl-CoA. Palmitoyl-CoA + FAD <=> trans-Hexadec-2-enoyl-CoA + FADH2 (R01279, EC 1.3.8.7, 1.3.8.8, 1.3.99.-). Catalysed by acyl-CoA dehydrogenase: BRPE67_ACDS17300, BRPE67_DCDS07890, BRPE67_BCDS12750, BRPE67_DCDS07840, BRPE67_DCDS05830, BRPE67_DCDS02320, BRPE67_CCDS04280, BRPE67_CCDS05540; long-chain-acyl-CoA dehydrogenase: BRPE67_DCDS10490; acyl-CoA dehydrogenase: BRPE67_ACDS16520.
2) trans-Hexadec-2-enoyl-CoA <=> (S)-3-Hydroxyhexadecanoyl-CoA. (S)-3-Hydroxyhexadecanoyl-CoA <=> trans-Hexadec-2-enoyl-CoA + H2O (R04738, EC 4.2.1.17). Catalysed by enoyl-CoA hydratase: BRPE67_ACDS23810, BRPE67_CCDS03140.
3) (S)-3-Hydroxyhexadecanoyl-CoA <=> 3-Oxopalmitoyl-CoA. (S)-3-Hydroxyhexadecanoyl-CoA + NAD+ <=> 3-Oxopalmitoyl-CoA + NADH + H+ (R04737, EC 1.1.1.35). Catalysed by 3-hydroxyacyl-CoA dehydrogenase: BRPE67_ACDS12750, BRPE67_ACDS02980, BRPE67_CCDS01670.
4) 3-Oxopalmitoyl-CoA <=> Tetradecanoyl-CoA + Acetyl-CoA. Tetradecanoyl-CoA + Acetyl-CoA <=> CoA + 3-Oxopalmitoyl-CoA (R03991, EC 2.3.1.16). Catalysed by acetyl-CoA acyltransferase: BRPE67_ACDS02990.
5) Tetradecanoyl-CoA => trans-Tetradec-2-enoyl-CoA. Tetradecanoyl-CoA + FAD <=> trans-Tetradec-2-enoyl-CoA + FADH2 (R03990, EC 1.3.8.7, 1.3.8.8, 1.3.99.-). Catalysed by acyl-CoA dehydrogenase: BRPE67_ACDS17300, BRPE67_DCDS07890, BRPE67_BCDS12750, BRPE67_DCDS07840, BRPE67_DCDS05830, BRPE67_DCDS02320, BRPE67_CCDS04280, BRPE67_CCDS05540; long-chain-acyl-CoA dehydrogenase: BRPE67_DCDS10490; acyl-CoA dehydrogenase: BRPE67_ACDS16520.
6) trans-Tetradec-2-enoyl-CoA <=> (S)-3-Hydroxytetradecanoyl-CoA. (S)-3-Hydroxytetradecanoyl-CoA <=> trans-Tetradec-2-enoyl-CoA + H2O (R04740, EC 4.2.1.17). Catalysed by enoyl-CoA hydratase: BRPE67_ACDS23810, BRPE67_CCDS03140.
7) (S)-3-Hydroxytetradecanoyl-CoA <=> 3-Oxotetradecanoyl-CoA. (S)-3-Hydroxytetradecanoyl-CoA + NAD+ <=> 3-Oxotetradecanoyl-CoA + NADH (R04739, EC 1.1.1.35). Catalysed by 3-hydroxyacyl-CoA dehydrogenase: BRPE67_ACDS12750, BRPE67_ACDS02980, BRPE67_CCDS01670.
8) 3-Oxotetradecanoyl-CoA <=> Lauroyl-CoA + Acetyl-CoA. Lauroyl-CoA + Acetyl-CoA <=> CoA + 3-Oxotetradecanoyl-CoA (R03858, EC 2.3.1.16). Catalysed by acetyl-CoA acyltransferase: BRPE67_ACDS02990.
9) Lauroyl-CoA => 2-trans-Dodecenoyl-CoA. Lauroyl-CoA + FAD <=> 2-trans-Dodecenoyl-CoA + FADH2 (R03857, EC 1.3.8.7, 1.3.8.8, 1.3.99.-). Catalysed by acyl-CoA dehydrogenase: BRPE67_ACDS17300, BRPE67_DCDS07890, BRPE67_BCDS12750, BRPE67_DCDS07840, BRPE67_DCDS05830, BRPE67_DCDS02320, BRPE67_CCDS04280, BRPE67_CCDS05540; long-chain-acyl-CoA dehydrogenase: BRPE67_DCDS10490; acyl-CoA dehydrogenase: BRPE67_ACDS16520.
10) 2-trans-Dodecenoyl-CoA <=> (S)-3-Hydroxydodecanoyl-CoA. (S)-3-Hydroxydodecanoyl-CoA <=> 2-trans-Dodecenoyl-CoA + H2O (R04170, EC 4.2.1.17). Catalysed by enoyl-CoA hydratase: BRPE67_ACDS23810, BRPE67_CCDS03140.
11) (S)-3-Hydroxydodecanoyl-CoA <=> 3-Oxododecanoyl-CoA. (S)-3-Hydroxydodecanoyl-CoA + NAD+ <=> 3-Oxododecanoyl-CoA + NADH + H+ (R04741, EC 1.1.1.35). Catalysed by 3-hydroxyacyl-CoA dehydrogenase: BRPE67_ACDS12750, BRPE67_ACDS02980, BRPE67_CCDS01670.
12) 3-Oxododecanoyl-CoA <=> Decanoyl-CoA + Acetyl-CoA. Decanoyl-CoA + Acetyl-CoA <=> CoA + 3-Oxododecanoyl-CoA (R04742, EC 2.3.1.16). Catalysed by acetyl-CoA acyltransferase: BRPE67_ACDS02990.
13) Decanoyl-CoA => trans-Dec-2-enoyl-CoA. Decanoyl-CoA + FAD <=> trans-Dec-2-enoyl-CoA + FADH2 (R04754, EC 1.3.8.7, 1.3.8.8, 1.3.99.-). Catalysed by acyl-CoA dehydrogenase: BRPE67_ACDS17300, BRPE67_DCDS07890, BRPE67_BCDS12750, BRPE67_DCDS07840, BRPE67_DCDS05830, BRPE67_DCDS02320, BRPE67_CCDS04280, BRPE67_CCDS05540; long-chain-acyl-CoA dehydrogenase: BRPE67_DCDS10490; acyl-CoA dehydrogenase: BRPE67_ACDS16520.
14) trans-Dec-2-enoyl-CoA <=> (S)-Hydroxydecanoyl-CoA. (S)-Hydroxydecanoyl-CoA <=> trans-Dec-2-enoyl-CoA + H2O (R04744, EC 4.2.1.17). Catalysed by enoyl-CoA hydratase: BRPE67_ACDS23810, BRPE67_CCDS03140.
15) (S)-Hydroxydecanoyl-CoA <=> 3-Oxodecanoyl-CoA. (S)-Hydroxydecanoyl-CoA + NAD+ <=> 3-Oxodecanoyl-CoA + NADH + H+ (R04743, EC 1.1.1.35). Catalysed by 3-hydroxyacyl-CoA dehydrogenase: BRPE67_ACDS12750, BRPE67_ACDS02980, BRPE67_CCDS01670.
16) 3-Oxodecanoyl-CoA <=> Octanoyl-CoA + Acetyl-CoA. Octanoyl-CoA + Acetyl-CoA <=> CoA + 3-Oxodecanoyl-CoA (R03778, EC 2.3.1.16). Catalysed by acetyl-CoA acyltransferase: BRPE67_ACDS02990.
17) Octanoyl-CoA => trans-Oct-2-enoyl-CoA. Octanoyl-CoA + FAD <=> trans-Oct-2-enoyl-CoA + FADH2 (R03777, EC 1.3.8.7, 1.3.8.8, 1.3.99.-). Catalysed by acyl-CoA dehydrogenase: BRPE67_ACDS17300, BRPE67_DCDS07890, BRPE67_BCDS12750, BRPE67_DCDS07840, BRPE67_DCDS05830, BRPE67_DCDS02320, BRPE67_CCDS04280, BRPE67_CCDS05540; long-chain-acyl-CoA dehydrogenase: BRPE67_DCDS10490; acyl-CoA dehydrogenase: BRPE67_ACDS16520.
18) trans-Oct-2-enoyl-CoA <=> (S)-3-Hydroxyoctanoyl-CoA. (S)-3-Hydroxyoctanoyl-CoA <=> trans-Oct-2-enoyl-CoA + H2O (R04746, EC 4.2.1.17). Catalysed by enoyl-CoA hydratase: BRPE67_ACDS23810, BRPE67_CCDS03140.
19) (S)-3-Hydroxyoctanoyl-CoA <=> 3-Oxooctanoyl-CoA. (S)-3-Hydroxyoctanoyl-CoA + NAD+ <=> 3-Oxooctanoyl-CoA + NADH + H+ (R04745, EC 1.1.1.35). Catalysed by 3-hydroxyacyl-CoA dehydrogenase: BRPE67_ACDS12750, BRPE67_ACDS02980, BRPE67_CCDS01670.
20) 3-Oxooctanoyl-CoA <=> Hexanoyl-CoA + Acetyl-CoA. Hexanoyl-CoA + Acetyl-CoA <=> CoA + 3-Oxooctanoyl-CoA (R04747, EC 2.3.1.16). Catalysed by acetyl-CoA acyltransferase: BRPE67_ACDS02990.
21) Hexanoyl-CoA => trans-Hex-2-enoyl-CoA. Hexanoyl-CoA + FAD <=> trans-Hex-2-enoyl-CoA + FADH2 (R04751, EC 1.3.8.7, 1.3.8.8, 1.3.99.-). Catalysed by acyl-CoA dehydrogenase: BRPE67_ACDS17300, BRPE67_DCDS07890, BRPE67_BCDS12750, BRPE67_DCDS07840, BRPE67_DCDS05830, BRPE67_DCDS02320, BRPE67_CCDS04280, BRPE67_CCDS05540; long-chain-acyl-CoA dehydrogenase: BRPE67_DCDS10490; acyl-CoA dehydrogenase: BRPE67_ACDS16520.
22) trans-Hex-2-enoyl-CoA <=> (S)-Hydroxyhexanoyl-CoA. (S)-Hydroxyhexanoyl-CoA <=> trans-Hex-2-enoyl-CoA + H2O (R04749, EC 4.2.1.17). Catalysed by enoyl-CoA hydratase: BRPE67_ACDS23810, BRPE67_CCDS03140.
23) (S)-Hydroxyhexanoyl-CoA <=> 3-Oxohexanoyl-CoA. (S)-Hydroxyhexanoyl-CoA + NAD+ <=> 3-Oxohexanoyl-CoA + NADH + H+ (R04748, EC 1.1.1.35). Catalysed by 3-hydroxyacyl-CoA dehydrogenase: BRPE67_ACDS12750, BRPE67_ACDS02980, BRPE67_CCDS01670.
24) 3-Oxohexanoyl-CoA <=> Butanoyl-CoA + Acetyl-CoA. Acetyl-CoA + Butanoyl-CoA <=> CoA + 3-Oxohexanoyl-CoA (R01177, EC 2.3.1.16, 2.3.1.9). Catalysed by acetyl-CoA C-acetyltransferase: BRPE67_ACDS15720, BRPE67_DCDS07570, BRPE67_CCDS11680, BRPE67_FCDS01720, BRPE67_ACDS12770, BRPE67_DCDS13380, BRPE67_ACDS15660, BRPE67_ACDS16550, BRPE67_ACDS00960; acetyl-CoA acyltransferase: BRPE67_ACDS02990.
25) Butanoyl-CoA => Crotonoyl-CoA. Butanoyl-CoA + FAD <=> FADH2 + Crotonoyl-CoA (R01175, EC 1.3.8.7, 1.3.99.-). Catalysed by acyl-CoA dehydrogenase: BRPE67_ACDS17300, BRPE67_DCDS07890, BRPE67_BCDS12750, BRPE67_DCDS07840, BRPE67_DCDS05830, BRPE67_DCDS02320, BRPE67_CCDS04280, BRPE67_CCDS05540; acyl-CoA dehydrogenase: BRPE67_ACDS16520.
26) Crotonoyl-CoA <=> (S)-3-Hydroxybutanoyl-CoA. (S)-3-Hydroxybutanoyl-CoA <=> Crotonoyl-CoA + H2O (R03026, EC 4.2.1.17). Catalysed by enoyl-CoA hydratase: BRPE67_ACDS23810, BRPE67_CCDS03140.
27) (S)-3-Hydroxybutanoyl-CoA <=> Acetoacetyl-CoA. (S)-3-Hydroxybutanoyl-CoA + NAD+ <=> Acetoacetyl-CoA + NADH + H+ (R01975, EC 1.1.1.35). Catalysed by 3-hydroxyacyl-CoA dehydrogenase: BRPE67_ACDS12750, BRPE67_ACDS02980, BRPE67_CCDS01670.
28) Acetoacetyl-CoA <=> Acetyl-CoA. 2 Acetyl-CoA <=> CoA + Acetoacetyl-CoA (R00238, EC 2.3.1.16, 2.3.1.9). Catalysed by acetyl-CoA C-acetyltransferase: BRPE67_ACDS15720, BRPE67_DCDS07570, BRPE67_CCDS11680, BRPE67_FCDS01720, BRPE67_ACDS12770, BRPE67_DCDS13380, BRPE67_ACDS15660, BRPE67_ACDS16550, BRPE67_ACDS00960; acetyl-CoA acyltransferase: BRPE67_ACDS02990.

## Further reactions
* Hexadecanoic acid <=> Palmitoyl-CoA. ATP + Hexadecanoic acid + CoA <=> AMP + Palmitoyl-CoA + Diphosphate (R01280, EC 6.2.1.3). Catalysed by long-chain-fatty-acid---CoA ligase: BRPE67_ACDS23770, BRPE67_ACDS16560, BRPE67_BCDS04190, BRPE67_DCDS10540.
* Glutaryl-CoA => Crotonoyl-CoA. Glutaryl-CoA + FAD <=> FADH2 + Crotonoyl-CoA + CO2 (R02487, EC 1.3.8.6). Catalysed by glutaryl-CoA dehydrogenase: BRPE67_ACDS22280.
* Primary alcohol <=> Aldehyde. Primary alcohol + NAD+ <=> Aldehyde + NADH + H+ (R00623, EC 1.1.1.1). Catalysed by S-(hydroxymethyl)glutathione dehydrogenase / alcohol dehydrogenase: BRPE67_ACDS04890, BRPE67_CCDS12420, BRPE67_CCDS12690; alcohol dehydrogenase, propanol-preferring: BRPE67_BCDS09110.
* Aldehyde <=> Fatty acid. Aldehyde + NAD+ + H2O <=> Fatty acid + NADH + H+ (R00631, EC 1.2.1.3). Catalysed by aldehyde dehydrogenase (NAD+): BRPE67_CCDS14410, BRPE67_ACDS20790, BRPE67_CCDS13780, BRPE67_CCDS02050, BRPE67_CCDS01390, BRPE67_BCDS14650, BRPE67_CCDS01880, badh (BRPE67_BCDS08400), BRPE67_DCDS07620, BRPE67_CCDS00220.
* Oxidized rubredoxin => Reduced rubredoxin. 2 Reduced rubredoxin + NAD+ + H+ <=> 2 Oxidized rubredoxin + NADH (R02000, EC 1.18.1.3). Catalysed by 3-phenylpropionate/trans-cinnamate dioxygenase ferredoxin reductase component: BRPE67_DCDS01240, BRPE67_DCDS01310, BRPE67_DCDS08190, BRPE67_DCDS05000, BRPE67_CCDS00760, BRPE67_DCDS06720.

## Modules complete in this genome
* beta-Oxidation, acyl-CoA synthesis (M00086)
* beta-Oxidation (M00087)
